Amino acid metabolism > amino acid degradation > gamma-aminobutyrate (GABA) > gamma-hydroxybutyrate formation > bifunctional gamma-hydroxybutyrate dehydrogenase and glyoxylate reductase
Cucumis sativus, MapMan bin assignment (MapMan store resource 536)

Identifier: 4.6.2.3.1
Parent bin: Amino acid metabolism > amino acid degradation > gamma-aminobutyrate (GABA) > gamma-hydroxybutyrate formation

Genes assigned to this bin (2):
- csav3_3g043770
- csav3_3g043780
